UDP-alpha-D-glucuronate biosynthesis in [Brevibacterium] flavum

Class: Nucleotide-sugar biosynthesis. Proteins placed by automatic annotation (unreviewed entries).

Sub-pathway: UDP-alpha-D-glucuronate from UDP-alpha-D-glucose
Step 1 of 1: UDP-glucose 6-dehydrogenase (EC 1.1.1.22). Genes: YH66_02070 (A0A0F6SQL6), YH66_03085 (A0A0F6Z445), YH66_14275 (A0A0F6Z7R1)
  UDP-alpha-D-glucose + 2 NAD(+) + H2O = UDP-alpha-D-glucuronate + 2 NADH + 3 H(+) [RHEA:23596]
